MapMan bin: RNA biosynthesis > RNA polymerase II-dependent transcription > transcription co-activation > MEDIATOR complex > head module > component MED28
Species: Brassica oleracea
Database: MapMan bin assignment (PLAZA 5.0)
Identifier: 15.3.4.4.1.9
Parent bin: RNA biosynthesis > RNA polymerase II-dependent transcription > transcription co-activation > MEDIATOR complex > head module

Genes assigned to this bin (1):
- BolC8t50425H
